Organism: Acinetobacter tandoii DSM 14970 = CIP 107469. Proteins placed by automatic annotation (unreviewed entries).

Other members. Genes: I593_01079 (R9BAH3)

Pathway: L-phenylalanine degradation (amino-acid degradation) in Acinetobacter tandoii DSM 14970 = CIP 107469.
